Type II secretion/Type IV pili in Vicingaceae bacterium

Genome GCA_030584125.1 (Bacteroidota); 5 of 27 orthologous groups present.

- GspD, Type II/type III secretion systems/type IV pilus secretin GspD/PulD/PilQ/YscC/InvG/EscC/HrcC,GspD/ SctC family (COG1450): QY303_10365 (WKZ74545.1, 632 aa)
- GspE, Type II secretion system/type IV pilus assembly ATPase GspE/PulE/PilB (COG2804): QY303_10360 (WKZ74544.1, 480 aa)
- GspF, Type II secretion system/type IV pilus membrane platform protein GspF/PulF/PilC (COG1459): QY303_10265 (WKZ74525.1, 378 aa)
- GspO, Type II secretion system/type IV prepilin peptidase GspO/PulO/PilD (COG2165): QY303_10350 (WKZ74542.1, 155 aa)
- PilF, Type IV pilus assembly pilotin PilF, contains TPR repeats (COG3063): QY303_00890 (WKZ75455.1, 141 aa), QY303_01205 (WKZ75515.1, 769 aa), QY303_02915 (WKZ75849.1, 272 aa), QY303_06420 (WKZ76529.1, 340 aa), QY303_07645 (WKZ74022.1, 646 aa), QY303_08880 (WKZ74257.1, 726 aa), QY303_10585 (WKZ74588.1, 648 aa), QY303_13255 (WKZ75105.1, 577 aa)
Not found in this genome: EpsS (COG6003), FimT (COG4970), GspC (COG3031), GspL (COG4972), GspM (COG3166), GspN (COG6001), GspO (COG1989), GspS (COG6002), ComE (COG4796), PulJ (COG4795), PilO (COG3167), FimV (COG3170), PilA (COG4969), PilE (COG4968), PilJ (COG6004), PilT (COG2805), PilV (COG4967), PilW (COG4966), PilX (COG4726), PilY1 (COG3419), PilX2 (COG6006), PilY2 (COG6005)
